Guanine degradation in Pseudomonas fulva 12-X

Class: Purine metabolism. Proteins placed by automatic annotation (unreviewed entries).

Sub-pathway: xanthine from guanine
Step 1 of 1: guanine deaminase (EC 3.5.4.3). Genes: Psefu_2626 (F6AG98)
  guanine + H2O + H(+) = xanthine + NH4(+) [RHEA:14665]
